A KEGG organism pathway
Organism: Ustilaginoidea virens (Eukaryotes > Fungi > Ascomycetes > Sordariomycetes)
Genes are placed on KEGG's reference pathway by orthology. The organism may not use every step.
Only part of this genome's gene assignments is listed here.

Reactions:
* 1D-myo-Inositol 3-phosphate => myo-Inositol. 1D-myo-Inositol 3-phosphate + H2O <=> myo-Inositol + Orthophosphate (R01187, EC 3.1.3.25). Catalysed by myo-inositol-1(or 4)-monophosphatase: UV8b_00934 (66061712).
* myo-Inositol + CDP-diacylglycerol => 1-Phosphatidyl-D-myo-inositol. CDP-diacylglycerol + myo-Inositol <=> CMP + 1-Phosphatidyl-D-myo-inositol (R01802, EC 2.7.8.11). Catalysed by CDP-diacylglycerol--inositol 3-phosphatidyltransferase: UV8b_08160 (66068937).
* 1-Phosphatidyl-D-myo-inositol => 1,2-Diacyl-sn-glycerol + Inositol 1-phosphate. 1-Phosphatidyl-D-myo-inositol + H2O <=> Inositol 1-phosphate + 1,2-Diacyl-sn-glycerol (R03332, EC 3.1.4.11). Catalysed by phosphatidylinositol phospholipase C, delta: UV8b_02120 (66062898), UV8b_02326 (66063104), UV8b_06671 (66067448).
* Inositol 1-phosphate => myo-Inositol. Inositol 1-phosphate + H2O <=> myo-Inositol + Orthophosphate (R01185, EC 3.1.3.25). Catalysed by myo-inositol-1(or 4)-monophosphatase: UV8b_00934.
* 1-Phosphatidyl-D-myo-inositol => 1-Phosphatidyl-1D-myo-inositol 4-phosphate. ATP + 1-Phosphatidyl-D-myo-inositol <=> ADP + 1-Phosphatidyl-1D-myo-inositol 4-phosphate (R03361, EC 2.7.1.67). Catalysed by phosphatidylinositol 4-kinase A: UV8b_02394 (66063172); phosphatidylinositol 4-kinase B: UV8b_06493 (66067270).
* 1-Phosphatidyl-1D-myo-inositol 4-phosphate => 1-Phosphatidyl-D-myo-inositol 4,5-bisphosphate. ATP + 1-Phosphatidyl-1D-myo-inositol 4-phosphate <=> ADP + 1-Phosphatidyl-D-myo-inositol 4,5-bisphosphate (R03469, EC 2.7.1.68). Catalysed by 1-phosphatidylinositol-4-phosphate 5-kinase: UV8b_05110 (66065888).
* 1-Phosphatidyl-D-myo-inositol 4,5-bisphosphate => D-myo-Inositol 1,4,5-trisphosphate + 1,2-Diacyl-sn-glycerol. 1-Phosphatidyl-D-myo-inositol 4,5-bisphosphate + H2O <=> D-myo-Inositol 1,4,5-trisphosphate + 1,2-Diacyl-sn-glycerol (R03435, EC 3.1.4.11). Catalysed by phosphatidylinositol phospholipase C, delta: UV8b_02120, UV8b_02326, UV8b_06671.
* myo-Inositol 4-phosphate => myo-Inositol. myo-Inositol 4-phosphate + H2O <=> myo-Inositol + Orthophosphate (R01186, EC 3.1.3.25). Catalysed by myo-inositol-1(or 4)-monophosphatase: UV8b_00934.
* 1D-myo-Inositol 1,3,4,6-tetrakisphosphate => 1D-myo-Inositol 1,3,4,5,6-pentakisphosphate. ATP + 1D-myo-Inositol 1,3,4,6-tetrakisphosphate <=> ADP + 1D-myo-Inositol 1,3,4,5,6-pentakisphosphate (R03478, EC 2.7.1.140). Catalysed by inositol-polyphosphate multikinase: UV8b_00988 (66061766).
* 1D-myo-Inositol 1,3,4,5,6-pentakisphosphate => Phytic acid. Phytic acid + ADP <=> 1D-myo-Inositol 1,3,4,5,6-pentakisphosphate + ATP (R05202, EC 2.7.1.158). Catalysed by inositol-pentakisphosphate 2-kinase: UV8b_02763 (66063541).
* Phytic acid => 1-Diphosinositol pentakisphosphate. ATP + Phytic acid <=> ADP + 1-Diphosinositol pentakisphosphate (R05799, EC 2.7.4.24). Catalysed by inositol-hexakisphosphate/diphosphoinositol-pentakisphosphate 1-kinase: UV8b_01110 (66061888).
* 1-Diphosinositol pentakisphosphate => 1D-myo-Inositol 1,5-bis(diphosphate) 2,3,4,6-tetrakisphosphate. ATP + 1-Diphosinositol pentakisphosphate <=> ADP + 1D-myo-Inositol 1,5-bis(diphosphate) 2,3,4,6-tetrakisphosphate (R10548, EC 2.7.4.21). Catalysed by inositol-hexakisphosphate 5-kinase: UV8b_05587 (66066364).
* Phytic acid => 5-PP-InsP5. ATP + Phytic acid <=> ADP + 5-PP-InsP5 (R09087, EC 2.7.4.21). Catalysed by inositol-hexakisphosphate 5-kinase: UV8b_05587.
* 5-PP-InsP5 => 1D-myo-Inositol 1,5-bis(diphosphate) 2,3,4,6-tetrakisphosphate. ATP + 5-PP-InsP5 <=> ADP + 1D-myo-Inositol 1,5-bis(diphosphate) 2,3,4,6-tetrakisphosphate (R08964, EC 2.7.4.24). Catalysed by inositol-hexakisphosphate/diphosphoinositol-pentakisphosphate 1-kinase: UV8b_01110.
* 1D-myo-Inositol 1,3,4,5-tetrakisphosphate => 1D-myo-Inositol 1,3,4,5,6-pentakisphosphate. ATP + 1D-myo-Inositol 1,3,4,5-tetrakisphosphate <=> ADP + 1D-myo-Inositol 1,3,4,5,6-pentakisphosphate (R10953, EC 2.7.1.151). Catalysed by inositol-polyphosphate multikinase: UV8b_00988.
* D-myo-Inositol 1,4,5-trisphosphate => 1D-myo-Inositol 1,4,5,6-tetrakisphosphate. ATP + D-myo-Inositol 1,4,5-trisphosphate <=> ADP + 1D-myo-Inositol 1,4,5,6-tetrakisphosphate (R05800, EC 2.7.1.151). Catalysed by inositol-polyphosphate multikinase: UV8b_00988.
* 1D-myo-Inositol 1,4,5,6-tetrakisphosphate => 1D-myo-Inositol 1,3,4,5,6-pentakisphosphate. ATP + 1D-myo-Inositol 1,4,5,6-tetrakisphosphate <=> ADP + 1D-myo-Inositol 1,3,4,5,6-pentakisphosphate (R05801, EC 2.7.1.151). Catalysed by inositol-polyphosphate multikinase: UV8b_00988.
* 1-Phosphatidyl-D-myo-inositol 4,5-bisphosphate => 1-Phosphatidyl-1D-myo-inositol 4-phosphate. 1-Phosphatidyl-D-myo-inositol 4,5-bisphosphate + H2O <=> 1-Phosphatidyl-1D-myo-inositol 4-phosphate + Orthophosphate (R04404, EC 3.1.3.36). Catalysed by inositol polyphosphate 5-phosphatase INPP5B/F: UV8b_00827 (66061605); synaptojanin: UV8b_02962 (66063740).
* 1-Phosphatidyl-D-myo-inositol => 1-Phosphatidyl-1D-myo-inositol 3-phosphate. ATP + 1-Phosphatidyl-D-myo-inositol <=> ADP + 1-Phosphatidyl-1D-myo-inositol 3-phosphate (R03362, EC 2.7.1.137). Catalysed by phosphatidylinositol 3-kinase: UV8b_04292 (66065070).
* 1-Phosphatidyl-1D-myo-inositol 3-phosphate => 1-Phosphatidyl-1D-myo-inositol 3,5-bisphosphate. ATP + 1-Phosphatidyl-1D-myo-inositol 3-phosphate <=> ADP + 1-Phosphatidyl-1D-myo-inositol 3,5-bisphosphate (R05802, EC 2.7.1.150). Catalysed by 1-phosphatidylinositol-3-phosphate 5-kinase: UV8b_01607 (66062385).
* 1-Phosphatidyl-1D-myo-inositol 3,5-bisphosphate => 1-Phosphatidyl-1D-myo-inositol 5-phosphate. 1-Phosphatidyl-1D-myo-inositol 3,5-bisphosphate + H2O <=> 1-Phosphatidyl-1D-myo-inositol 5-phosphate + Orthophosphate (R10928, EC 3.1.3.95). Catalysed by myotubularin-related protein 6/7/8: UV8b_06413 (66067190).
* Phosphatidylinositol-3,4,5-trisphosphate => 1-Phosphatidyl-1D-myo-inositol 3,4-bisphosphate. Phosphatidylinositol-3,4,5-trisphosphate + H2O <=> 1-Phosphatidyl-1D-myo-inositol 3,4-bisphosphate + Orthophosphate (R09827, EC 3.1.3.36). Catalysed by inositol polyphosphate 5-phosphatase INPP5B/F: UV8b_00827; synaptojanin: UV8b_02962.
* 1-Phosphatidyl-1D-myo-inositol 4-phosphate => 1,2-Diacyl-sn-glycerol + 1D-myo-Inositol 1,4-bisphosphate. 1-Phosphatidyl-1D-myo-inositol 4-phosphate + H2O <=> 1D-myo-Inositol 1,4-bisphosphate + 1,2-Diacyl-sn-glycerol (R10952, EC 3.1.4.11). Catalysed by phosphatidylinositol phospholipase C, delta: UV8b_02120, UV8b_02326, UV8b_06671.
* 1-Phosphatidyl-1D-myo-inositol 4-phosphate => 1-Phosphatidyl-D-myo-inositol. 1-Phosphatidyl-1D-myo-inositol 4-phosphate + H2O <=> 1-Phosphatidyl-D-myo-inositol + Orthophosphate (R11680, EC 3.1.3.-). Catalysed by phosphatidylinositol 4-phosphatase: UV8b_02789 (66063567).
* 1-Phosphatidyl-D-myo-inositol => 1-Phosphatidyl-1D-myo-inositol 5-phosphate. ATP + 1-Phosphatidyl-D-myo-inositol <=> ADP + 1-Phosphatidyl-1D-myo-inositol 5-phosphate (R10951, EC 2.7.1.150). Catalysed by 1-phosphatidylinositol-3-phosphate 5-kinase: UV8b_01607.

Other genes on the map:
* UV8b_06434 (66067211): calmodulin [K02183]
* UV8b_04473 (66065251): classical protein kinase C alpha type [K02677; EC 2.7.11.13]

Name of this pathway: Phosphatidylinositol signaling system - Ustilaginoidea virens
KEGG pathway uvi04070
Class: Environmental Information Processing > Signal transduction
